Organism: Utricularia gibba
Source: MapMan bin assignment (PLAZA 5.0)

Genes assigned to this bin (3):
- unitig_22.g6767
- unitig_26.g9334
- unitig_578.g15935

MapMan bin: Amino acid metabolism > biosynthesis > aspartate family > asparagine > L-asparaginase
Identifier: 4.1.2.1.2
Parent bin: Amino acid metabolism > biosynthesis > aspartate family > asparagine
